Organism: Beta vulgaris subsp. vulgaris
Source: MapMan bin assignment (MapMan store resource 534)

Genes assigned to this bin (1):
- bv6_133090_trtp

MapMan bin: Cell division > DNA replication > preinitiation > chromatin stabilizing factor (TSK)
Identifier: 13.1.1.7
Parent bin: Cell division > DNA replication > preinitiation
